L-threonine biosynthesis in Saccharomyces cerevisiae x Saccharomyces kudriavzevii VIN7

Class: Amino-acid biosynthesis. Proteins placed by automatic annotation (unreviewed entries).

Sub-pathway: L-threonine from L-aspartate
Step 2 of 5: aspartate-semialdehyde dehydrogenase (EC 1.2.1.11). Genes: VIN7_0872 (H0GDI0)
  L-aspartate 4-semialdehyde + phosphate + NADP(+) = 4-phospho-L-aspartate + NADPH + H(+) [RHEA:24284]
Step 3 of 5: homoserine dehydrogenase (EC 1.1.1.3). Genes: VIN7_2788 (H0GIY1), VIN7_8154 (H0GX70)
  L-homoserine + NADP(+) = L-aspartate 4-semialdehyde + NADPH + H(+) [RHEA:15761]
Step 4 of 5: homoserine kinase (EC 2.7.1.39). Genes: VIN7_2123 (H0GH48), VIN7_7493 (H0GVN5)
  L-homoserine + ATP = O-phospho-L-homoserine + ADP + H(+) [RHEA:13985]
Step 5 of 5: threonine synthase (EC 4.2.3.1). Genes: VIN7_0551 (H0GD72), VIN7_5884 (H0GRY2)
  O-phospho-L-homoserine + H2O = L-threonine + phosphate [RHEA:10840]
